Organism: Rhizobacter gummiphilus NS21, genome GCF_002116905.1 (Betaproteobacteria); 12 of 21 orthologous groups of one pathway present.

- SUI1, Translation initiation factor 1 (eIF-1/SUI1) (COG0023): A4W93_RS23815 (WP_085752979.1, 114 aa)
- TufA, Translation elongation factor EF-Tu, a GTPase (COG0050): A4W93_RS02570 (WP_085749122.1, 396 aa)
- Pth, Peptidyl-tRNA hydrolase (COG0193; EC 3.1.1.29): A4W93_RS04985 (WP_085749563.1, 214 aa)
- PrfA, Protein chain release factor RF1 (COG0216): A4W93_RS24505 (WP_085753103.1, 361 aa)
- Efp, Translation elongation factor P (EF-P)/translation initiation factor 5A (eIF-5A) (COG0231): A4W93_RS16635 (WP_085751668.1, 184 aa)
- Tsf, Translation elongation factor EF-Ts (COG0264): A4W93_RS13045 (WP_085751012.1, 308 aa)
- InfC, Translation initiation factor IF-3 (COG0290): A4W93_RS13880 (WP_085751166.1, 185 aa)
- InfA, Translation initiation factor IF-1 (COG0361): A4W93_RS02760 (WP_025495304.1, 72 aa), A4W93_RS24465 (WP_085753096.1, 85 aa)
- FusA, Translation elongation factor EF-G, a GTPase (COG0480): A4W93_RS00160 (WP_085748684.1, 687 aa), A4W93_RS02635 (WP_085749132.1, 700 aa), A4W93_RS04470 (WP_085749467.1, 675 aa)
- InfB, Translation initiation factor IF-2, a GTPase (COG0532): A4W93_RS10405 (WP_085750540.1, 954 aa)
- PrfB, Protein chain release factor PrfB (COG1186): A4W93_RS19700 (WP_099959940.1, 368 aa), A4W93_RS28350 (WP_085754362.1, 131 aa)
- PrfC, Peptide chain release factor RF-3 (COG4108): A4W93_RS28275 (WP_085753782.1, 542 aa)
Not found in this genome: SUI2 (COG1093), GCD2 (COG1184), eRF1 (COG1503), GCD7 (COG1601), TIF6 (COG1976), EFB1 (COG2092), SelB (COG3276), TEF1 (COG5256), GCD11 (COG5257)

Pathway or system: Translation factors.
